Organism: Gossypium hirsutum
Source: MapMan bin assignment (PLAZA 5.0)

Factor (25):
Gohir.A01G057100, Gohir.A02G041300, Gohir.A04G023599, Gohir.A04G039900, Gohir.A08G020400, Gohir.A09G058800, Gohir.A09G236600, Gohir.A10G054000, Gohir.A11G281800, Gohir.A12G027600, Gohir.A13G209500, Gohir.A13G212600, Gohir.A13G212800, Gohir.D01G043500, Gohir.D02G047100, Gohir.D05G342700, Gohir.D05G363650, Gohir.D08G031000, Gohir.D09G237400, Gohir.D10G056150, Gohir.D11G294400, Gohir.D12G027000, Gohir.D13G213700, Gohir.D13G213800, Gohir.D13G213900

Factor (15):
Gohir.A02G019400, Gohir.A03G070100, Gohir.A07G068300, Gohir.A10G127800, Gohir.A10G197850, Gohir.A11G033300, Gohir.A11G281200, Gohir.D01G209800, Gohir.D02G022700, Gohir.D03G096650, Gohir.D07G072800, Gohir.D10G138200, Gohir.D10G204950, Gohir.D11G036600, Gohir.D11G293900

Factor (12):
Gohir.D01G140500, Gohir.A01G147618, Gohir.A08G210000, Gohir.D11G002600, Gohir.A01G167500, Gohir.A08G220800, Gohir.D08G237400, Gohir.A11G265500, Gohir.D08G226900, Gohir.D11G275700, Gohir.A11G002950, Gohir.A11G222100

PPR-type factor activities (109):
Gohir.A11G080400, Gohir.A05G189750, Gohir.D13G038600, Gohir.A04G108300, Gohir.A01G192550, Gohir.A07G186500, Gohir.D05G009300, Gohir.D02G214700, Gohir.A13G039900, Gohir.D07G239300, Gohir.D10G036200, Gohir.A09G098700, Gohir.A08G225800, Gohir.D07G206300, Gohir.A03G148000, Gohir.A05G230600, Gohir.D12G056500, Gohir.A12G250800, Gohir.A07G199900, Gohir.A12G057000, Gohir.D12G064100, Gohir.D05G021900, Gohir.D07G193000, Gohir.D04G151800, Gohir.A06G173600,
Gohir.A09G242200, Gohir.D03G065000, Gohir.A05G008600, Gohir.A03G045600, Gohir.A04G097500, Gohir.A04G117500, Gohir.D10G081000, Gohir.A04G111500, Gohir.D11G284600, Gohir.D08G246200, Gohir.D13G199600, Gohir.D12G047733, Gohir.A11G227900, Gohir.D09G098100, Gohir.D10G110100, Gohir.D11G236200, Gohir.A10G118300, Gohir.D07G177300, Gohir.A07G232100, Gohir.D12G036600, Gohir.A12G049200, Gohir.D02G171200, Gohir.D06G183600, Gohir.D07G191800, Gohir.D02G072300,
Gohir.A01G214900, Gohir.D02G105000, Gohir.A13G119700, Gohir.D11G156225, Gohir.A11G274400, Gohir.A11G149200, Gohir.D05G193050, Gohir.D12G052000, Gohir.A11G135600, Gohir.D09G061200, Gohir.A11G129000, Gohir.A10G237650, Gohir.A09G054900, Gohir.A13G193800, Gohir.A09G062300, Gohir.A03G193600, Gohir.D10G249400, Gohir.D12G072200, Gohir.A02G124200, Gohir.D11G064900, Gohir.A10G158500, Gohir.A11G060800, Gohir.A12G064200, Gohir.D06G123700, Gohir.D02G021400,
Gohir.A02G066400, Gohir.D11G149900, Gohir.D05G233100, Gohir.D09G242900, Gohir.A11G225400, Gohir.D08G068200, Gohir.D12G173900, Gohir.A12G177100, Gohir.D04G159200, Gohir.D03G120933, Gohir.A01G013600, Gohir.A10G070100, Gohir.A05G020800, Gohir.A10G035500, Gohir.D10G148400, Gohir.D01G014900, Gohir.D12G048300, Gohir.D13G075301, Gohir.D04G137200, Gohir.D11G141900, Gohir.D01G177300, Gohir.A08G059000, Gohir.A09G139700, Gohir.D11G332100, Gohir.A07G184801,
Gohir.A02G088600, Gohir.A12G049900, Gohir.A11G315100, Gohir.D04G147900, Gohir.D12G179600, Gohir.D13G123500, Gohir.A12G068000, Gohir.D09G053800, Gohir.A02G018200

Co-factor (2):
Gohir.A09G185000, Gohir.D09G179900

MapMan bin: RNA processing > organelle machinery > RNA modification > C-to-U RNA editing
Identifier: 16.11.3.3
Parent bin: RNA processing > organelle machinery > RNA modification
Child terms with annotated genes: RNA processing > organelle machinery > RNA modification > C-to-U RNA editing > RNA editing factor (MORF) (25); RNA processing > organelle machinery > RNA modification > C-to-U RNA editing > RNA editing factor (ORRM) (15); RNA processing > organelle machinery > RNA modification > C-to-U RNA editing > RNA editing factor (OZ) (12); RNA processing > organelle machinery > RNA modification > C-to-U RNA editing > PPR-type RNA editing factor activities (109); RNA processing > organelle machinery > RNA modification > C-to-U RNA editing > RNA editing co-factor (WTG1) (2)
